# Lipoic acid metabolism - Alteromonas australica H 17
KEGG pathway aal00785
Organism: Alteromonas australica H 17 (Prokaryotes > Bacteria > other Gammaproteobacteria > Alteromonas)
Genes are placed on KEGG's reference pathway by orthology. The organism may not use every step.
Class: Metabolism > Metabolism of cofactors and vitamins

Pyruvate oxidation, pyruvate => acetyl-CoA (module M00307, complete in this genome):
Step 1: Pyruvate + Thiamin diphosphate => 2-(alpha-Hydroxyethyl)thiamine diphosphate. Pyruvate + Thiamin diphosphate <=> 2-(alpha-Hydroxyethyl)thiamine diphosphate + CO2 (R00014, EC 1.2.4.1). Catalysed by pyruvate dehydrogenase E1 component: aceE (EP13_14305).
Step 2: 2-(alpha-Hydroxyethyl)thiamine diphosphate + Enzyme N6-(lipoyl)lysine <=> [Dihydrolipoyllysine-residue acetyltransferase] S-acetyldihydrolipoyllysine + Thiamin diphosphate (R03270, EC 1.2.4.1). Catalysed by pyruvate dehydrogenase E1 component: aceE.
Step 3: [Dihydrolipoyllysine-residue acetyltransferase] S-acetyldihydrolipoyllysine => Acetyl-CoA + Enzyme N6-(dihydrolipoyl)lysine. Acetyl-CoA + Enzyme N6-(dihydrolipoyl)lysine <=> CoA + [Dihydrolipoyllysine-residue acetyltransferase] S-acetyldihydrolipoyllysine (R02569, EC 2.3.1.12). Catalysed by pyruvate dehydrogenase E2 component (dihydrolipoyllysine-residue acetyltransferase): aceF (EP13_14300).
Alternative to steps 1-3: Pyruvate => Acetyl-CoA. Pyruvate + CoA + NAD+ <=> Acetyl-CoA + CO2 + NADH + H+ (R00209, EC 1.2.1.104). Catalysed by pyruvate dehydrogenase E1 component: aceE; dihydrolipoyl dehydrogenase: EP13_14295; pyruvate dehydrogenase E2 component (dihydrolipoyllysine-residue acetyltransferase): aceF.
Step 4: Enzyme N6-(dihydrolipoyl)lysine <=> Enzyme N6-(lipoyl)lysine. Enzyme N6-(dihydrolipoyl)lysine + NAD+ <=> Enzyme N6-(lipoyl)lysine + NADH + H+ (R07618, EC 1.8.1.4). Catalysed by dihydrolipoyl dehydrogenase: EP13_14295.

Lipoic acid biosynthesis, plants and bacteria, octanoyl-ACP => dihydrolipoyl-E2/H (module M00881, complete in this genome):
Step 1: Octanoyl-[acp] => [Lipoyl-carrier protein E2]-N6-octanoyl-L-lysine. Octanoyl-[acp] + Lipoyl-carrier protein E2 <=> [Lipoyl-carrier protein E2]-N6-octanoyl-L-lysine + Acyl-carrier protein (R12427, EC 2.3.1.181). Catalysed by lipoyl(octanoyl) transferase: EP13_09115.
Step 2: [Lipoyl-carrier protein E2]-N6-octanoyl-L-lysine => Enzyme N6-(dihydrolipoyl)lysine. [Lipoyl-carrier protein E2]-N6-octanoyl-L-lysine + [Fe-S] cluster scaffold protein carrying a [4Fe-4S]2+ cluster + 2 S-Adenosyl-L-methionine + 2 Reduced [2Fe-2S] ferredoxin + 8 H+ <=> Enzyme N6-(dihydrolipoyl)lysine + [Fe-S] cluster scaffold protein + 2 Hydrogen sulfide + 4 Fe2+ + 2 L-Methionine + 2 5'-Deoxyadenosine + 2 Oxidized [2Fe-2S] ferredoxin (R12423, EC 2.8.1.8). Catalysed by lipoyl synthase: EP13_09110.
Step 3: From the substrate of step 1: Octanoyl-[acp] => [Glycine cleavage system H]-N6-octanoyl-L-lysine. Octanoyl-[acp] + Glycine cleavage system H <=> [Glycine cleavage system H]-N6-octanoyl-L-lysine + Acyl-carrier protein (R12428, EC 2.3.1.181). Catalysed by lipoyl(octanoyl) transferase: EP13_09115.
Step 4: [Glycine cleavage system H]-N6-octanoyl-L-lysine => Dihydrolipoylprotein. [Glycine cleavage system H]-N6-octanoyl-L-lysine + [Fe-S] cluster scaffold protein carrying a [4Fe-4S]2+ cluster + 2 S-Adenosyl-L-methionine + 2 Reduced [2Fe-2S] ferredoxin + 8 H+ <=> Dihydrolipoylprotein + [Fe-S] cluster scaffold protein + 2 Hydrogen sulfide + 4 Fe2+ + 2 L-Methionine + 2 5'-Deoxyadenosine + 2 Oxidized [2Fe-2S] ferredoxin (R12424, EC 2.8.1.8). Catalysed by lipoyl synthase: EP13_09110.

Glycine cleavage system (module M00621, complete in this genome):
Step 1: Glycine + Lipoylprotein <=> [Protein]-S8-aminomethyldihydrolipoyllysine + CO2 (R03425, EC 1.4.4.2). Catalysed by glycine cleavage system P protein (glycine dehydrogenase): EP13_14010.
Step 2: [Protein]-S8-aminomethyldihydrolipoyllysine + Tetrahydrofolate <=> Dihydrolipoylprotein + 5,10-Methylenetetrahydrofolate + Ammonia (R04125, EC 2.1.2.10). Catalysed by glycine cleavage system T protein (aminomethyltransferase): gcvT (EP13_14020).
Step 3: Dihydrolipoylprotein <=> Lipoylprotein. Dihydrolipoylprotein + NAD+ <=> Lipoylprotein + NADH + H+ (R03815, EC 1.8.1.4). Catalysed by dihydrolipoyl dehydrogenase: EP13_14295.
Step 4: From the substrate of step 2: Glycine + Tetrahydrofolate => Ammonia + 5,10-Methylenetetrahydrofolate. Glycine + Tetrahydrofolate + NAD+ <=> 5,10-Methylenetetrahydrofolate + Ammonia + CO2 + NADH + H+ (R01221, EC 1.4.1.27). Catalysed by glycine cleavage system P protein (glycine dehydrogenase): EP13_14010; dihydrolipoyl dehydrogenase: EP13_14295; glycine cleavage system T protein (aminomethyltransferase): gcvT; glycine cleavage system H protein: EP13_14015.

Further reactions:
Links Enzyme N6-(dihydrolipoyl)lysine + 2-Methylpropanoyl-CoA and [Dihydrolipoyllysine-residue (2-methylpropanoyl)transferase] S-(2-methylpropanoyl)dihydrolipoyllysine. 2-Methylpropanoyl-CoA + Enzyme N6-(dihydrolipoyl)lysine <=> CoA + [Dihydrolipoyllysine-residue (2-methylpropanoyl)transferase] S-(2-methylpropanoyl)dihydrolipoyllysine (R02662, EC 2.3.1.168). Catalysed by 2-oxoisovalerate dehydrogenase E2 component (dihydrolipoyl transacylase): EP13_09945.
Links Enzyme N6-(dihydrolipoyl)lysine + (S)-2-Methylbutanoyl-CoA and [Dihydrolipoyllysine-residue (2-methylpropanoyl)transferase] S-(2-methylbutanoyl)dihydrolipoyllysine. (S)-2-Methylbutanoyl-CoA + Enzyme N6-(dihydrolipoyl)lysine <=> CoA + [Dihydrolipoyllysine-residue (2-methylpropanoyl)transferase] S-(2-methylbutanoyl)dihydrolipoyllysine (R03174, EC 2.3.1.168). Catalysed by 2-oxoisovalerate dehydrogenase E2 component (dihydrolipoyl transacylase): EP13_09945.
Links Enzyme N6-(dihydrolipoyl)lysine + 3-Methylbutanoyl-CoA and [Dihydrolipoyllysine-residue (2-methylpropanoyl)transferase] S-(3-methylbutanoyl)dihydrolipoyllysine. 3-Methylbutanoyl-CoA + Enzyme N6-(dihydrolipoyl)lysine <=> CoA + [Dihydrolipoyllysine-residue (2-methylpropanoyl)transferase] S-(3-methylbutanoyl)dihydrolipoyllysine (R04097, EC 2.3.1.168). Catalysed by 2-oxoisovalerate dehydrogenase E2 component (dihydrolipoyl transacylase): EP13_09945.
2-Oxoglutarate + Thiamin diphosphate => 3-Carboxy-1-hydroxypropyl-ThPP. 2-Oxoglutarate + Thiamin diphosphate <=> 3-Carboxy-1-hydroxypropyl-ThPP + CO2 (R00621, EC 1.2.4.2). Catalysed by 2-oxoglutarate dehydrogenase E1 component: EP13_09565.
3-Carboxy-1-hydroxypropyl-ThPP + Enzyme N6-(lipoyl)lysine <=> [Dihydrolipoyllysine-residue succinyltransferase] S-succinyldihydrolipoyllysine + Thiamin diphosphate (R03316, EC 1.2.4.2). Catalysed by 2-oxoglutarate dehydrogenase E1 component: EP13_09565.
Links Thiamin diphosphate + 3-Methyl-2-oxobutanoic acid and 2-Methyl-1-hydroxypropyl-ThPP. 3-Methyl-2-oxobutanoic acid + Thiamin diphosphate <=> 2-Methyl-1-hydroxypropyl-ThPP + CO2 (R07599, EC 1.2.4.4). Catalysed by 2-oxoisovalerate dehydrogenase E1 component subunit alpha: EP13_09935; 2-oxoisovalerate dehydrogenase E1 component subunit beta: EP13_09940.
Links 2-Methyl-1-hydroxypropyl-ThPP + Enzyme N6-(lipoyl)lysine and Thiamin diphosphate + [Dihydrolipoyllysine-residue (2-methylpropanoyl)transferase] S-(2-methylpropanoyl)dihydrolipoyllysine. 2-Methyl-1-hydroxypropyl-ThPP + Enzyme N6-(lipoyl)lysine <=> [Dihydrolipoyllysine-residue (2-methylpropanoyl)transferase] S-(2-methylpropanoyl)dihydrolipoyllysine + Thiamin diphosphate (R07600, EC 1.2.4.4). Catalysed by 2-oxoisovalerate dehydrogenase E1 component subunit alpha: EP13_09935; 2-oxoisovalerate dehydrogenase E1 component subunit beta: EP13_09940.
Links Thiamin diphosphate + 4-Methyl-2-oxopentanoate and 3-Methyl-1-hydroxybutyl-ThPP. 4-Methyl-2-oxopentanoate + Thiamin diphosphate <=> 3-Methyl-1-hydroxybutyl-ThPP + CO2 (R07601, EC 1.2.4.4). Catalysed by 2-oxoisovalerate dehydrogenase E1 component subunit alpha: EP13_09935; 2-oxoisovalerate dehydrogenase E1 component subunit beta: EP13_09940.
Links 3-Methyl-1-hydroxybutyl-ThPP + Enzyme N6-(lipoyl)lysine and Thiamin diphosphate + [Dihydrolipoyllysine-residue (2-methylpropanoyl)transferase] S-(3-methylbutanoyl)dihydrolipoyllysine. 3-Methyl-1-hydroxybutyl-ThPP + Enzyme N6-(lipoyl)lysine <=> [Dihydrolipoyllysine-residue (2-methylpropanoyl)transferase] S-(3-methylbutanoyl)dihydrolipoyllysine + Thiamin diphosphate (R07602, EC 1.2.4.4). Catalysed by 2-oxoisovalerate dehydrogenase E1 component subunit alpha: EP13_09935; 2-oxoisovalerate dehydrogenase E1 component subunit beta: EP13_09940.
Links Thiamin diphosphate + (S)-3-Methyl-2-oxopentanoic acid and 2-Methyl-1-hydroxybutyl-ThPP. (S)-3-Methyl-2-oxopentanoic acid + Thiamin diphosphate <=> 2-Methyl-1-hydroxybutyl-ThPP + CO2 (R07603, EC 1.2.4.4). Catalysed by 2-oxoisovalerate dehydrogenase E1 component subunit alpha: EP13_09935; 2-oxoisovalerate dehydrogenase E1 component subunit beta: EP13_09940.
Links 2-Methyl-1-hydroxybutyl-ThPP + Enzyme N6-(lipoyl)lysine and Thiamin diphosphate + [Dihydrolipoyllysine-residue (2-methylpropanoyl)transferase] S-(2-methylbutanoyl)dihydrolipoyllysine. 2-Methyl-1-hydroxybutyl-ThPP + Enzyme N6-(lipoyl)lysine <=> [Dihydrolipoyllysine-residue (2-methylpropanoyl)transferase] S-(2-methylbutanoyl)dihydrolipoyllysine + Thiamin diphosphate (R07604, EC 1.2.4.4). Catalysed by 2-oxoisovalerate dehydrogenase E1 component subunit alpha: EP13_09935; 2-oxoisovalerate dehydrogenase E1 component subunit beta: EP13_09940.
[Dihydrolipoyllysine-residue succinyltransferase] S-glutaryldihydrolipoyllysine => Enzyme N6-(dihydrolipoyl)lysine + Glutaryl-CoA. Glutaryl-CoA + Enzyme N6-(dihydrolipoyl)lysine <=> CoA + [Dihydrolipoyllysine-residue succinyltransferase] S-glutaryldihydrolipoyllysine (R02571, EC 2.3.1.61). Catalysed by 2-oxoglutarate dehydrogenase E2 component (dihydrolipoamide succinyltransferase): EP13_09570.
[Dihydrolipoyllysine-residue succinyltransferase] S-succinyldihydrolipoyllysine => Succinyl-CoA + Enzyme N6-(dihydrolipoyl)lysine. Succinyl-CoA + Enzyme N6-(dihydrolipoyl)lysine <=> CoA + [Dihydrolipoyllysine-residue succinyltransferase] S-succinyldihydrolipoyllysine (R02570, EC 2.3.1.61). Catalysed by 2-oxoglutarate dehydrogenase E2 component (dihydrolipoamide succinyltransferase): EP13_09570.

Modules complete in this genome:
Glycine cleavage system (M00621)
Pyruvate oxidation, pyruvate => acetyl-CoA (M00307)
Lipoic acid biosynthesis, plants and bacteria, octanoyl-ACP => dihydrolipoyl-E2/H (M00881)
